Pathway: Bacterial secretion system - Clostridium innocuum
KEGG pathway ciu03070
Organism: Clostridium innocuum (Prokaryotes > Bacteria > Clostridia > Clostridium)
The steps and any description are KEGG's general ones. This genome's genes are matched to them by orthology.
Class: Environmental Information Processing > Membrane transport

Gram-negative bacteria secrete a wide range of proteins whose functions include biogenesis of organelles, such as pilli and flagella, nutrient acquisition, virulence, and efflux of drugs and other toxins. Six distinct secretion systems have been shown to mediate protein export through the inner and outer membranes of Gram-negative bacteria. These pathways are highly conserved throughout the Gram-negative bacterial species. In Gram-positive bacteria, secreted proteins are commonly translocated across the single membrane by the Sec pathway or the two-arginine (Tat) pathway.

## Genes
  secA (G4D55_18620): preprotein translocase subunit SecA [K03070; EC 7.4.2.8]
  secE (G4D55_18140): preprotein translocase subunit SecE [K03073]
  secG (G4D55_18110): preprotein translocase subunit SecG [K03075]
  secY (G4D55_03835): preprotein translocase subunit SecY [K03076]
  ffh (G4D55_10095): signal recognition particle protein [K03106; EC 3.6.5.4]
  ftsY (G4D55_11540): fused signal recognition particle receptor [K03110]
  G4D55_05815: type IV secretory system conjugative DNA transfer family protein [K03205; EC 7.4.2.8]
  G4D55_15510: type IV secretory system conjugative DNA transfer family protein [K03205; EC 7.4.2.8]
